Pathway: Carbapenem biosynthesis - Streptomonospora nanhaiensis
KEGG pathway snah00332
Organism: Streptomonospora nanhaiensis (Prokaryotes > Bacteria > Actinomycetota > Streptomonospora)
The steps and any description are KEGG's general ones. This genome's genes are matched to them by orthology.
Class: Metabolism > Biosynthesis of other secondary metabolites

Reactions
L-Glutamate => L-Glutamyl 5-phosphate. ATP + L-Glutamate <=> ADP + L-Glutamyl 5-phosphate (R00239, EC 2.7.2.11). Catalysed by glutamate 5-kinase: proB (OUQ99_06965).
L-Glutamyl 5-phosphate => L-Glutamate 5-semialdehyde. L-Glutamate 5-semialdehyde + Orthophosphate + NADP+ <=> L-Glutamyl 5-phosphate + NADPH + H+ (R03313, EC 1.2.1.41). Catalysed by glutamate-5-semialdehyde dehydrogenase: OUQ99_07045.
Pantetheine 4'-phosphate => Pantetheine. Pantetheine 4'-phosphate + H2O <=> Pantetheine + Orthophosphate (R10748, EC 3.1.3.110). Catalysed by 4'-phosphopantetheine phosphatase: OUQ99_05425.
